Protoheme biosynthesis in Niallia circulans

Class: Porphyrin-containing compound metabolism. Proteins placed by automatic annotation (unreviewed entries).

Member: coproporphyrinogen III oxidase (coproporphyrin-forming) (EC 1.3.3.15). Genes: ABW02_21220 (A0A0J1I936)
  coproporphyrinogen III + 3 O2 = coproporphyrin III + 3 H2O2 [RHEA:43436]
Member: coproporphyrin ferrochelatase (EC 4.99.1.9). Genes: cpfC (ABW02_14870, A0A0J1IIB9)
  Fe-coproporphyrin III + 2 H(+) = coproporphyrin III + Fe(2+) [RHEA:49572]
